One subsystem of EMBL GEMs Pseudomonas psychrotolerans PRS08 11306, a genome-scale metabolic model of Pseudomonas psychrotolerans PRS08 11306: 4 reactions and 8 genes.
The model file names no subsystems; reactions are grouped by the subsystem or pathway that their identifiers have in BiGG, VMH, KEGG or MetaCyc, so a group may be only a fragment of its pathway.

reaction | equation | compartment | EC | gene rule | PMID
Glycolate oxidase | Glycolate + O2 → Glyoxylate + Hydrogen peroxide | cytosol | 1.1.3.15 | WP_081375627.1 or (WP_058766077.1 and WP_074529083.1 and WP_074529841.1) | -
Glyoxylate oxidase | Glyoxylate + H2O + NAD+ → 2 H+ + NADH + Oxalate | cytosol | - | WP_058785211.1 or WP_099049466.1 | -
Glyoxylate dehydrogenase | Glyoxylate + H2O + O2 → H+ + Hydrogen peroxide + Oxalate | cytosol | 1.2.3.5 | WP_058767252.1 | -
Glycine oxidase | Glycine + H2O + O2 → Glyoxylate + Hydrogen peroxide + Ammonium | cytosol | 1.4.3.19, 1.4.3.3 | WP_074528532.1 | -

Subsystem: Glyoxylate and dicarboxylate metabolism